Organism: Verticillium dahliae VdLs.17. Proteins placed by automatic annotation (unreviewed entries).

Member: 2-methoxy-6-polyprenyl-1,4-benzoquinol methylase (EC 2.1.1.201). Genes: COQ5 (VDAG_05480, G2X5H5)
  a 2-methoxy-6-(all-trans-polyprenyl)benzene-1,4-diol + S-adenosyl-L-methionine = a 5-methoxy-2-methyl-3-(all-trans-polyprenyl)benzene-1,4-diol + S-adenosyl-L-homocysteine + H(+) [RHEA:28286]
Member: 3-demethylubiquinol 3-O-methyltransferase (EC 2.1.1.64); polyprenyldihydroxybenzoate methyltransferase (EC 2.1.1.114). Genes: COQ3 (VDAG_01563, G2WSG0)
  a 3-demethylubiquinol + S-adenosyl-L-methionine = a ubiquinol + S-adenosyl-L-homocysteine + H(+) [RHEA:44380]
  a 3-demethylubiquinone + S-adenosyl-L-methionine = a ubiquinone + S-adenosyl-L-homocysteine [RHEA:81215]
  a 3,4-dihydroxy-5-(all-trans-polyprenyl)benzoate + S-adenosyl-L-methionine = a 4-hydroxy-3-methoxy-5-(all-trans-polyprenyl)benzoate + S-adenosyl-L-homocysteine + H(+) [RHEA:44452]
Member: 4-hydroxybenzoate polyprenyltransferase (EC 2.5.1.39). Genes: VDAG_01222 (G2WTU9)
  an all-trans-polyprenyl diphosphate + 4-hydroxybenzoate = a 4-hydroxy-3-(all-trans-polyprenyl)benzoate + diphosphate [RHEA:44504]
Member: 3-demethoxyubiquinol 3-hydroxylase (EC 1.14.99.60). Genes: COQ7 (VDAG_01825, G2WW39)
  a 5-methoxy-2-methyl-3-(all-trans-polyprenyl)benzene-1,4-diol + AH2 + O2 = a 3-demethylubiquinol + A + H2O [RHEA:50908]
Member: 4-hydroxy-3-methoxy-5-polyprenylbenzoate decarboxylase (EC 4.1.1.130). Genes: COQ4 (VDAG_02483, G2WY01)
  a 4-hydroxy-3-methoxy-5-(all-trans-polyprenyl)benzoate + H(+) = a 2-methoxy-6-(all-trans-polyprenyl)phenol + CO2 [RHEA:81179]
Member: 2-methoxy-6-polyprenylphenol 4-hydroxylase (EC 1.14.15.46); 4-hydroxy-3-polyprenylbenzoate 5-hydroxylase (EC 1.14.15.45). Genes: COQ6 (VDAG_04248, G2X1S4)
  a 2-methoxy-6-(all-trans-polyprenyl)phenol + 2 reduced [2Fe-2S]-[ferredoxin] + O2 + 2 H(+) = a 2-methoxy-6-(all-trans-polyprenyl)benzene-1,4-diol + 2 oxidized [2Fe-2S]-[ferredoxin] + H2O [RHEA:81183]
  a 4-hydroxy-3-(all-trans-polyprenyl)benzoate + 2 reduced [2Fe-2S]-[ferredoxin] + O2 + 2 H(+) = a 3,4-dihydroxy-5-(all-trans-polyprenyl)benzoate + 2 oxidized [2Fe-2S]-[ferredoxin] + H2O [RHEA:81195]
Other members. Genes: VDAG_09438 (G2XH06)

Pathway: ubiquinone biosynthesis (cofactor biosynthesis) in Verticillium dahliae VdLs.17.
